Pathway: Mismatch repair - Cyanobium sp. NIES-981
KEGG pathway cyi03430
Organism: Cyanobium sp. NIES-981 (Prokaryotes > Bacteria > Cyanobacteriota > Cyanobium)
Genes are placed on KEGG's reference pathway by orthology. The organism may not use every step.
Class: Genetic Information Processing > Replication and repair

DNA mismatch repair (MMR) is a highly conserved biological pathway that plays a key role in maintaining genomic stability. MMR corrects DNA mismatches generated during DNA replication, thereby preventing mutations from becoming permanent in dividing cells. MMR also suppresses homologous recombination and was recently shown to play a role in DNA damage signaling. Defects in MMR are associated with genome-wide instability, predisposition to certain types of cancer including HNPCC, resistance to certain chemotherapeutic agents, and abnormalities in meiosis and sterility in mammalian systems. The Escherichia coli MMR pathway has been extensively studied and is well characterized. In E. coli, the mismatch-activated MutS-MutL-ATP complex licenses MutH to incise the nearest unmethylated GATC sequence. UvrD and an exonuclease generate a gap. This gap is filled by pol III and DNA ligase. The GATC sites are then methylated by Dam. Several human MMR proteins have been identified based on their homology to E. coli MMR proteins. These include human homologs of MutS and MutL. Although E. coli MutS and MutL proteins are homodimers, human MutS and MutL homologs are heterodimers. The role of hemimethylated dGATC sites as a signal for strand discrimination is not conserved from E. coli to human. Human MMR is presumed to be nick-directed in vivo, and is thought to discriminate daughter and template strands using a strand-specific nick.

Genes
* mutS (CBM981_2342): DNA mismatch repair protein MutS [K03555]
* mutS (CBM981_2953): Endonuclease MutS2 [K07456]
* pcrA (CBM981_2230): ATP-dependent DNA helicase PcrA [K03657; EC 5.6.2.4]
* xseA (CBM981_3075): Exodeoxyribonuclease 7 large subunit [K03601; EC 3.1.11.6]
* CBM981_3076: protein of unknown function [K03602; EC 3.1.11.6]
* recJ (CBM981_0241): Single-stranded-DNA-specific exonuclease RecJ [K07462; EC 3.1.-.-]
* ssb (CBM981_2299): Single-stranded DNA-binding protein 1 [K03111]
* CBM981_0690: putative DNA polymerase III, alpha subunit subfamily [K02337; EC 2.7.7.7]
* dnaN (CBM981_2417): DNA polymerase III subunit beta [K02338; EC 2.7.7.7]
* dnaX (CBM981_2359): DNA polymerase III, gamma and tau subunit [K02343; EC 2.7.7.7]
* holA (CBM981_2344): DNA polymerase III, delta subunit [K02340; EC 2.7.7.7]
* CBM981_3134: DNA polymerase III subunit delta [K02341; EC 2.7.7.7]
* CBM981_0708: Exonuclease [K02342; EC 2.7.7.7]
* ligA (CBM981_2142): DNA ligase [K01972; EC 6.5.1.2]
